Cyanoamino acid metabolism - Streptococcus pasteurianus
KEGG pathway stb00460
Organism: Streptococcus pasteurianus (Prokaryotes > Bacteria > Bacilli > Streptococcus)
Derived from the reference map by orthology, which does not show that the pathway is active here.
Class: Metabolism > Metabolism of other amino acids

Reactions
  L-Aspartate => L-Asparagine. ATP + L-Aspartate + Ammonia <=> AMP + Diphosphate + L-Asparagine (R00483, EC 6.3.1.1). Catalysed by aspartate--ammonia ligase: asnA (SGPB_0435).
  L-Asparagine => L-Aspartate. L-Asparagine + H2O <=> L-Aspartate + Ammonia (R00485, EC 3.5.1.1). Catalysed by L-asparaginase: ansA (SGPB_1711).
  Glycine <=> L-Serine. 5,10-Methylenetetrahydrofolate + Glycine + H2O <=> Tetrahydrofolate + L-Serine (R00945, EC 2.1.2.1). Catalysed by glycine hydroxymethyltransferase: glyA (SGPB_0900).
